A KEGG organism pathway
Organism: Lysinibacillus macroides (Prokaryotes > Bacteria > Bacilli > Lysinibacillus)
Projected from a reference pathway through KEGG orthologs, so not all of it need apply to this organism.

Reactions:
Chloroacetic acid => Glycolate. Chloroacetic acid + H2O <=> Glycolate + Hydrochloric acid (R05287, EC 3.8.1.2). Catalysed by 2-haloacid dehalogenase: I6G82_06275.
4-Chlorocatechol => 5-Chloro-2-hydroxymuconic semialdehyde. 4-Chlorocatechol + Oxygen <=> 5-Chloro-2-hydroxymuconic semialdehyde (R05406, EC 1.13.11.2). Catalysed by catechol 2,3-dioxygenase: I6G82_00160.

This pathway is Chlorocyclohexane and chlorobenzene degradation - Lysinibacillus macroides.
KEGG pathway lmac00361
Class: Metabolism > Xenobiotics biodegradation and metabolism
